Organism: Tarenaya hassleriana
Source: MapMan bin assignment (PLAZA 5.0)

Genes assigned to this bin (3):
- THA.LOC104805321
- THA.LOC104821526
- THA.LOC104823987

MapMan bin: Cell wall organisation > cutin and suberin > alkyl-hydrocinnamate biosynthesis > feruroyl-coenzyme A transferase
Identifier: 21.9.2.1
Parent bin: Cell wall organisation > cutin and suberin > alkyl-hydrocinnamate biosynthesis
